A KEGG organism pathway
Organism: Diaphorobacter sp. HDW4A (Prokaryotes > Bacteria > Betaproteobacteria > Diaphorobacter)
Genes are placed on KEGG's reference pathway by orthology. The organism may not use every step.

## Reaction sequence 1
1. D-Fructose 6-phosphate + D-Glyceraldehyde 3-phosphate <=> D-Erythrose 4-phosphate + D-Xylulose 5-phosphate (R01067, EC 2.2.1.1). Catalysed by transketolase: tkt (G7047_26490).
2. D-Erythrose 4-phosphate + D-Fructose 6-phosphate <=> Sedoheptulose 7-phosphate + D-Glyceraldehyde 3-phosphate. Sedoheptulose 7-phosphate + D-Glyceraldehyde 3-phosphate <=> D-Erythrose 4-phosphate + D-Fructose 6-phosphate (R08575, EC 2.2.1.2). Catalysed by transaldolase: tal (G7047_18365).
3. Sedoheptulose 7-phosphate + D-Glyceraldehyde 3-phosphate <=> D-Ribose 5-phosphate + D-Xylulose 5-phosphate (R01641, EC 2.2.1.1). Catalysed by transketolase: tkt.
4. D-Xylulose 5-phosphate <=> D-Ribulose 5-phosphate. D-Ribulose 5-phosphate <=> D-Xylulose 5-phosphate (R01529, EC 5.1.3.1). Catalysed by ribulose-phosphate 3-epimerase: rpe (G7047_20795).
5. D-Ribulose 5-phosphate <=> D-Ribose 5-phosphate. D-Ribose 5-phosphate <=> D-Ribulose 5-phosphate (R01056, EC 5.3.1.6). Catalysed by ribose 5-phosphate isomerase A: rpiA (G7047_10445).

## Reaction sequence 2
1. beta-D-Glucose 6-phosphate => D-Glucono-1,5-lactone 6-phosphate. beta-D-Glucose 6-phosphate + NADP+ <=> D-Glucono-1,5-lactone 6-phosphate + NADPH + H+ (R02736, EC 1.1.1.363, 1.1.1.49). Catalysed by glucose-6-phosphate 1-dehydrogenase: zwf (G7047_18370).
2. D-Glucono-1,5-lactone 6-phosphate => 6-Phospho-D-gluconate. D-Glucono-1,5-lactone 6-phosphate + H2O <=> 6-Phospho-D-gluconate (R02035, EC 3.1.1.31). Catalysed by 6-phosphogluconolactonase: G7047_04680.
3. 6-Phospho-D-gluconate => 2-Dehydro-3-deoxy-6-phospho-D-gluconate. 6-Phospho-D-gluconate <=> 2-Dehydro-3-deoxy-6-phospho-D-gluconate + H2O (R02036, EC 4.2.1.12). Catalysed by phosphogluconate dehydratase: G7047_10545.
4. 2-Dehydro-3-deoxy-6-phospho-D-gluconate <=> D-Glyceraldehyde 3-phosphate + Pyruvate (R05605, EC 4.1.2.14). Catalysed by 2-dehydro-3-deoxyphosphogluconate aldolase / (4S)-4-hydroxy-2-oxoglutarate aldolase: eda (G7047_10550).

## Reaction sequence 3 (genes listed for only part of it)
1. beta-D-Glucose 6-phosphate => D-Glucono-1,5-lactone 6-phosphate. Reaction R02736 (zwf), as in step 1 of reaction sequence 2. Alternatively: beta-D-Glucose 6-phosphate + NAD+ <=> D-Glucono-1,5-lactone 6-phosphate + NADH + H+ (R10907, EC 1.1.1.363). Catalysed by glucose-6-phosphate 1-dehydrogenase: zwf.
2. D-Glucono-1,5-lactone 6-phosphate => 6-Phospho-D-gluconate. Reaction R02035 (G7047_04680), as in step 2 of reaction sequence 2.
3. 6-Phospho-D-gluconate => D-Ribulose 5-phosphate. Reaction R01528 or R10221. No gene is listed for this step.
4. D-Ribulose 5-phosphate <=> D-Xylulose 5-phosphate. Reaction R01529 (rpe), as in step 4 of reaction sequence 1.
5. From the product of step 3: D-Ribulose 5-phosphate <=> D-Ribose 5-phosphate. Reaction R01056 (rpiA), as in step 5 of reaction sequence 1.
6. D-Ribose 5-phosphate + D-Xylulose 5-phosphate <=> Sedoheptulose 7-phosphate + D-Glyceraldehyde 3-phosphate. Reaction R01641 (tkt), as in step 3 of reaction sequence 1.
7. Sedoheptulose 7-phosphate + D-Glyceraldehyde 3-phosphate <=> D-Erythrose 4-phosphate + D-Fructose 6-phosphate. Reaction R08575 (tal), as in step 2 of reaction sequence 1.
8. D-Erythrose 4-phosphate + D-Xylulose 5-phosphate <=> D-Fructose 6-phosphate + D-Glyceraldehyde 3-phosphate. Reaction R01067 (tkt), as in step 1 of reaction sequence 1.
9. D-Fructose 6-phosphate <=> alpha-D-Glucose 6-phosphate. alpha-D-Glucose 6-phosphate <=> D-Fructose 6-phosphate (R13199, EC 5.3.1.9). Catalysed by glucose-6-phosphate isomerase: pgi (G7047_18360).
10. alpha-D-Glucose 6-phosphate <=> beta-D-Glucose 6-phosphate (R02739, EC 5.3.1.9). Catalysed by glucose-6-phosphate isomerase: pgi.

## Reaction sequence 4 (genes listed for only part of it)
1. D-Ribulose 5-phosphate + Formaldehyde <=> D-arabino-Hex-3-ulose 6-phosphate. Reaction R05338. No gene is listed for this step.
2. D-arabino-Hex-3-ulose 6-phosphate <=> D-Fructose 6-phosphate. Reaction R05339. No gene is listed for this step.
3. D-Fructose 6-phosphate => D-Fructose 1,6-bisphosphate. ATP + D-Fructose 6-phosphate <=> ADP + D-Fructose 1,6-bisphosphate (R00756, EC 2.7.1.11). Catalysed by ATP-dependent phosphofructokinase / diphosphate-dependent phosphofructokinase: G7047_01255.
4. D-Fructose 1,6-bisphosphate <=> D-Glyceraldehyde 3-phosphate. D-Fructose 1,6-bisphosphate <=> Glycerone phosphate + D-Glyceraldehyde 3-phosphate (R01068, EC 4.1.2.13). Catalysed by fructose-bisphosphate aldolase, class II: G7047_26605.

## Further reactions
- D-Ribose 5-phosphate <=> 5-Phospho-alpha-D-ribose 1-diphosphate. ATP + D-Ribose 5-phosphate <=> AMP + 5-Phospho-alpha-D-ribose 1-diphosphate (R01049, EC 2.7.6.1). Catalysed by ribose-phosphate pyrophosphokinase: G7047_16805.
- 2-Dehydro-3-deoxy-D-gluconate => 2-Dehydro-3-deoxy-6-phospho-D-gluconate. ATP + 2-Dehydro-3-deoxy-D-gluconate <=> ADP + 2-Dehydro-3-deoxy-6-phospho-D-gluconate (R01541, EC 2.7.1.45). Catalysed by 2-dehydro-3-deoxygluconokinase: G7047_29715.
- D-Fructose 6-phosphate <=> D-Fructose 1,6-bisphosphate. Diphosphate + D-Fructose 6-phosphate <=> Orthophosphate + D-Fructose 1,6-bisphosphate (R00764, EC 2.7.1.90). Catalysed by ATP-dependent phosphofructokinase / diphosphate-dependent phosphofructokinase: G7047_01255.
- D-Fructose 1,6-bisphosphate => D-Fructose 6-phosphate. D-Fructose 1,6-bisphosphate + H2O <=> D-Fructose 6-phosphate + Orthophosphate (R00762, EC 3.1.3.11). Catalysed by fructose-1,6-bisphosphatase I: G7047_14175.
- alpha-D-Glucose 6-phosphate <=> beta-D-Fructose 6-phosphate (R02740, EC 5.3.1.9). Catalysed by glucose-6-phosphate isomerase: pgi.
- D-Gluconic acid => 6-Phospho-D-gluconate. ATP + D-Gluconic acid <=> ADP + 6-Phospho-D-gluconate (R01737, EC 2.7.1.12). Catalysed by gluconokinase: G7047_10525.
- D-Gluconic acid <=> 2-Keto-D-gluconic acid. D-Gluconic acid + NADP+ <=> 2-Keto-D-gluconic acid + NADPH + H+ (R01739, EC 1.1.1.215). Catalysed by glyoxylate/hydroxypyruvate/2-ketogluconate reductase: G7047_13975.
- D-Gluconic acid => 2-Keto-D-gluconic acid. D-Gluconic acid + FAD <=> 2-Keto-D-gluconic acid + FADH2 (R01741, EC 1.1.99.3). Catalysed by gluconate 2-dehydrogenase alpha chain: G7047_10340; gluconate 2-dehydrogenase gamma chain: G7047_10345.
- D-Glycerate => 2-Phospho-D-glycerate. D-Glycerate + ATP <=> 2-Phospho-D-glycerate + ADP (R08572, EC 2.7.1.165). Catalysed by glycerate 2-kinase: G7047_15870, G7047_25235.
- D-Glucono-1,5-lactone => D-Gluconic acid. D-Glucono-1,5-lactone + H2O <=> D-Gluconic acid (R01519, EC 3.1.1.17). Catalysed by gluconolactonase: G7047_26205, G7047_08645, G7047_08680.
- D-Ribose <=> D-Ribose 5-phosphate. ATP + D-Ribose <=> ADP + D-Ribose 5-phosphate (R01051, EC 2.7.1.15). Catalysed by ribokinase: rbsK (G7047_20850).
- Deoxyribose <=> 2-Deoxy-D-ribose 5-phosphate. 2-Deoxy-D-ribose 5-phosphate + ADP <=> Deoxyribose + ATP (R02750, EC 2.7.1.15). Catalysed by ribokinase: rbsK.

The pathway described above: Pentose phosphate pathway - Diaphorobacter sp. HDW4A
KEGG pathway dih00030
Class: Metabolism > Carbohydrate metabolism

## Modules complete in this genome
- PRPP biosynthesis, ribose-5P => PRPP (M00005)
- Pentose phosphate pathway, non-oxidative phase, fructose-6P => ribose-5P (M00007)
- Entner-Doudoroff pathway, glucose-6P => glyceraldehyde-3P + pyruvate (M00008)
